Organism: Oxobacter pfennigii. Proteins placed by automatic annotation (unreviewed entries).

Sub-pathway: GMP from XMP (L-Gln route)
Step 1 of 1: GMP synthase (glutamine-hydrolyzing) (EC 6.3.5.2). Genes: guaA_1 (OXPF_03710, A0A0P8YFP7)
  XMP + L-glutamine + ATP + H2O = GMP + L-glutamate + AMP + diphosphate + 2 H(+) [RHEA:11680]

Pathway: GMP biosynthesis (purine metabolism) in Oxobacter pfennigii.
